Aromatic Compounds Degradation, B Ketoadipate pathway in Agromyces italicus DSM 16388
Subsystem of EMBL GEMs Agromyces italicus DSM 16388, a genome-scale metabolic model of Agromyces italicus DSM 16388. It holds 7 reactions and 2 genes.
The model file names no subsystems; reactions are grouped by the subsystem or pathway that their identifiers have in BiGG, VMH, KEGG or MetaCyc, so a group may be only a fragment of its pathway.

reaction | equation | compartment | EC | gene rule | PMID
BZ12DOX: Benzoate 1,2-dioxygenase | H+ + NADH + O2 + Benzoate -> NAD+ + Cis-1,2-Dihydroxycyclohexa-3,5-diene-1-carboxylate | cytosol | 1.14.12.10 | - | -
BZDIOLDH: 1,2-dihydrodihydroxybenzoate dehydrogenase | NAD+ + Cis-1,2-Dihydroxycyclohexa-3,5-diene-1-carboxylate -> CO2 + NADH + Catechol | cytosol | 1.3.1.25 | WP_022888130.1 | -
CATDOX: Catechol 1,2-dioxygenase; | O2 + Catechol -> 2 H+ + Cis,cis-Muconate | cytosol | 1.13.11.1 | - | -
MUCCYCI: Muconate cycloisomerase | H+ + Cis,cis-Muconate <-> Mucolactone | cytosol | 5.5.1.1 | - | -
MUCLI: Mucolactone isomerase | Mucolactone <-> 5-Oxo-4,5-dihydrofuran-2-acetate | cytosol | 5.3.3.4 | - | -
OXOAEL: 3-oxoadipate enol-lactone hydrolase | H2O + 5-Oxo-4,5-dihydrofuran-2-acetate -> H+ + 3-Oxoadipate | cytosol | 3.1.1.24 | WP_084620399.1 | -
3OADPCOAT: 3-oxoadipate CoA-transferase | Succinyl-CoA + 3-Oxoadipate -> 3-Oxoadipyl-CoA + Succinate | cytosol | 2.8.3.6 | - | -